Organism: Dictyobacter vulcani. Proteins placed by automatic annotation (unreviewed entries).

Sub-pathway: 1,4-dihydroxy-2-naphthoate from chorismate
Step 2 of 7: 2-succinyl-5-enolpyruvyl-6-hydroxy-3-cyclohexene-1-carboxylic-acid synthase (EC 2.2.1.9). Genes: menD (KDW_11090, A0A5J4KKH8)
  isochorismate + 2-oxoglutarate + H(+) = 5-enolpyruvoyl-6-hydroxy-2-succinyl-cyclohex-3-ene-1-carboxylate + CO2 [RHEA:25593]
Step 3 of 7: 2-succinyl-6-hydroxy-2,4-cyclohexadiene-1-carboxylate synthase (EC 4.2.99.20). Genes: menH (KDW_11100, A0A5J4KDC9)
  5-enolpyruvoyl-6-hydroxy-2-succinyl-cyclohex-3-ene-1-carboxylate = (1R,6R)-6-hydroxy-2-succinyl-cyclohexa-2,4-diene-1-carboxylate + pyruvate [RHEA:25597]
Step 4 of 7: o-succinylbenzoate synthase (EC 4.2.1.113). Genes: menC (KDW_11130, A0A5J4KL50)
  (1R,6R)-6-hydroxy-2-succinyl-cyclohexa-2,4-diene-1-carboxylate = 2-succinylbenzoate + H2O [RHEA:10196]
Step 5 of 7: o-succinylbenzoate--CoA ligase (EC 6.2.1.26). Genes: menE (KDW_11140, A0A5J4KJ35)
  2-succinylbenzoate + ATP + CoA = 2-succinylbenzoyl-CoA + AMP + diphosphate [RHEA:17009]
Step 6 of 7: 1,4-dihydroxy-2-naphthoyl-CoA synthase (EC 4.1.3.36). Genes: menB_1 (KDW_11110, A0A5J4KLA4), menB_2 (KDW_43190, A0A5J4KUL2)
  2-succinylbenzoyl-CoA + H(+) = 1,4-dihydroxy-2-naphthoyl-CoA + H2O [RHEA:26562]

Pathway: 1,4-dihydroxy-2-naphthoate biosynthesis (quinol/quinone metabolism) in Dictyobacter vulcani.
